Phosphatidylglycerol biosynthesis in Halalkalibacter okhensis

Class: Phospholipid metabolism. Proteins placed by automatic annotation (unreviewed entries).

Sub-pathway: phosphatidylglycerol from CDP-diacylglycerol
Step 1 of 2: CDP-diacylglycerol--glycerol-3-phosphate 1-phosphatidyltransferase (EC 2.7.8.5). Genes: LQ50_19925 (A0A0B0IF07)
  a CDP-1,2-diacyl-sn-glycerol + sn-glycerol 3-phosphate = a 1,2-diacyl-sn-glycero-3-phospho-(1'-sn-glycero-3'-phosphate) + CMP + H(+) [RHEA:12593]
